Organism: Sesamum indicum
Source: PlantRegMap
Method: promoter motif matches that lie in conserved elements or pass the FunTFBS conservation filter

Targets with a functional binding site (FunTFBS) (9):
LOC105157291, LOC105164191, LOC105170258, LOC105170455, LOC105172568, LOC105179014, tRNA-Asn, TRNAD-GUC, ycf1

Targets with a motif in a conserved element (28):
LOC105156464, LOC105157946, LOC105158141, LOC105159063, LOC105159822, LOC105161197, LOC105162788, LOC105166107, LOC105167768, LOC105167991, LOC105169465, LOC105173246, LOC105173892, LOC105174744, LOC105176466, LOC105179086, LOC105179281, LOC105179287, LOC105179398, LOC105179576, LOC105180146, ndhB, petG, petL, rbcL,
rpl14, TRNAA-AGC, TRNAT-AGU

Regulon: LOC105173203 targets
Product: agamous-like MADS-box protein MADS3
